RNA polymerase - Candidatus Palibaumannia cicadellinicola B-GSS
KEGG pathway bcig03020
Organism: Candidatus Palibaumannia cicadellinicola B-GSS (Prokaryotes > Bacteria > other Gammaproteobacteria > Palibaumannia)
Projected from a reference pathway through KEGG orthologs, so not all of it need apply to this organism.
Class: Genetic Information Processing > Transcription

[Genes]
* rpoB (AB162_448): DNA-directed RNA polymerase beta subunit [K03043; EC 2.7.7.6]
* rpoC (AB162_449): DNA-directed RNA polymerase beta' subunit [K03046; EC 2.7.7.6]
* rpoA (AB162_299): DNA-directed RNA polymerase alpha subunit [K03040; EC 2.7.7.6]
